Anaplerotic Reactions in Lysinibacillus manganicus DSM 26584
Subsystem of EMBL GEMs Lysinibacillus manganicus DSM 26584, a genome-scale metabolic model of Lysinibacillus manganicus DSM 26584. It holds 7 reactions and 7 genes.
The model file names no subsystems; reactions are grouped by the subsystem or pathway that their identifiers have in BiGG, VMH, KEGG or MetaCyc, so a group may be only a fragment of its pathway.

1. Isocitrate lyase, EC 4.1.3.1
   Isocitrate -> Glyoxylate + Succinate  (cytosol)
   Genes: WP_036189615.1

2. Malate synthase, EC 2.3.3.9
   Acetyl-CoA + Glyoxylate + H2O -> Coenzyme A + H+ + L-Malate  (cytosol)
   Genes: WP_036189618.1

3. Malic enzyme (NAD), EC 1.1.1.39
   L-Malate + Nicotinamide adenine dinucleotide -> CO2 + Nicotinamide adenine dinucleotide - reduced + Pyruvate  (cytosol)
   Genes: WP_036183624.1

4. Malic enzyme (NADP), EC 1.1.1.40
   L-Malate + Nicotinamide adenine dinucleotide phosphate -> CO2 + Nicotinamide adenine dinucleotide phosphate - reduced + Pyruvate  (cytosol)
   Genes: WP_036183624.1

5. Inorganic diphosphatase, EC 3.6.1.1
   H2O + Diphosphate -> H+ + 2 Phosphate  (cytosol)
   Genes: WP_036181945.1 or WP_036187392.1 or WP_036188247.1

6. Inorganic triphosphatase, EC 3.6.1.25
   H2O + Inorganic triphosphate -> H+ + Phosphate + Diphosphate  (cytosol)
   Genes: WP_036181945.1

7. Phosphoenolpyruvate carboxykinase, EC 4.1.1.49
   ATP + Oxaloacetate -> ADP + CO2 + Phosphoenolpyruvate  (cytosol)
   Genes: WP_036190290.1